Organism: Buteo japonicus. Proteins placed by automatic annotation (unreviewed entries).

Other members. Genes: ENSBJAG00000009732.1 (A0A8C0BBX3), ENSBJAG00000010710.1 (A0A8C0BFG7)

Pathway: malonyl-CoA biosynthesis (lipid metabolism) in Buteo japonicus.
